DUMP biosynthesis in Thermococcus celericrescens

Class: Pyrimidine metabolism. Proteins placed by automatic annotation (unreviewed entries).

Sub-pathway: dUMP from dCTP (dUTP route)
Step 1 of 2: dCTP deaminase (EC 3.5.4.13). Genes: dcd (APY94_12020, A0A100XW36)
  dCTP + H2O + H(+) = dUTP + NH4(+) [RHEA:22680]
